EMBL GEMs Pseudaminobacter salicylatoxidans KCT001: Alternate Carbon Metabolism
Organism: Pseudaminobacter salicylatoxidans KCT001
90 reactions and 79 genes.
The model file names no subsystems; reactions are grouped by the subsystem or pathway that their identifiers have in BiGG, VMH, KEGG or MetaCyc, so a group may be only a fragment of its pathway.

reaction | equation | compartment | EC | gene rule | PMID
2DGLCNRx: 2-dehydro-D-gluconate reductase (NADH) | H+ + NADH + 2-Dehydro-D-gluconate => D-Gluconate + NAD+ | cytosol | - | WP_019173293.1 | -
5DGLCNR: 5-dehydro-D-gluconate reductase | 5-Dehydro-D-gluconate + H+ + NADPH <=> D-Gluconate + NADP+ | cytosol | 1.1.1.69 | WP_019173796.1 | -
GNK: Gluconokinase | ATP + D-Gluconate => 6-Phospho-D-gluconate + ADP + H+ | cytosol | 2.7.1.12 | - | -
2DGLCNRy: 2-dehydro-D-gluconate reductase (NADPH) | H+ + NADPH + 2-Dehydro-D-gluconate => D-Gluconate + NADP+ | cytosol | 1.1.1.215 | WP_019173293.1 | -
2HH24DDH1: 2hh24dd hydratase | H2O + 2-Hydroxyhepta-2-4-dienedioate => 2,4-Dihydroxyhept-2-enedioate | cytosol | - | - | -
DHEDAA: 2,4-dihydroxyhept-2-ene-1,7-dioic acid aldolase | 2,4-Dihydroxyhept-2-enedioate => Pyruvate + Succinic semialdehyde | cytosol | 4.1.2.52 | WP_019173310.1 | -
DDPGALA: 2-dehydro-3-deoxy-6-phosphogalactonate aldolase | 2-Dehydro-3-deoxy-D-galactonate 6-phosphate <=> Glyceraldehyde 3-phosphate + Pyruvate | cytosol | 4.1.2.55 | WP_019171084.1 | -
MCITL2: Methylisocitrate lyase | Methylisocitrate <=> Pyruvate + Succinate | cytosol | 4.1.3.30 | WP_019172068.1 | -
A5PISO: Arabinose-5-phosphate isomerase | D-Ribulose 5-phosphate <=> D-Arabinose 5-phosphate | cytosol | 5.3.1.13 | WP_019171008.1 | -
ACM6PH: N-acetylmuramate 6-phosphate hydrolase | N-acetylmuramate 6-phosphate + H2O => N-Acetyl-D-glucosamine 6-phosphate + D-Lactate | cytosol | 4.2.1.126 | - | -
AGDC: N-acetylglucosamine-6-phosphate deacetylase | N-Acetyl-D-glucosamine 6-phosphate + H2O => Acetate + D-Glucosamine 6-phosphate | cytosol | 3.5.1.25 | WP_019172057.1 | -
ALCD19: Alcohol dehydrogenase (glycerol) | D-Glyceraldehyde + H+ + NADH <=> Glycerol + NAD+ | cytosol | 1.1.1.72 | WP_019171164.1 | -
GLYK: Glycerol kinase | ATP + Glycerol => ADP + Glycerol 3-phosphate + H+ | cytosol | 2.7.1.30 | WP_019171135.1 | -
G3PD2: Glycerol-3-phosphate dehydrogenase (NADP) | Glycerol 3-phosphate + NADP+ <=> Dihydroxyacetone phosphate + H+ + NADPH | cytosol | 1.1.1.94 | WP_019170874.1 | -
ALKP: Alkaline phosphatase | Dihydroxyacetone phosphate + H2O => Dihydroxyacetone + Phosphate | cytosol | 3.1.3.2 | WP_026060021.1 | -
ALDD19xr: Aldehyde dehydrogenase (phenylacetaldehyde, NAD) | H2O + NAD+ + Phenylacetaldehyde <=> 2 H+ + NADH + Phenylacetic acid | cytosol | 1.2.1.5 | WP_019171061.1 or WP_019171701.1 | -
PACCOAL: Phenylacetate-CoA ligase | ATP + CoA + Phenylacetic acid => AMP + Phenylacetyl-CoA + Diphosphate | cytosol | 6.2.1.30 | WP_019172422.1 | -
ALDD4: Aldehyde dehydrogenase (butanal, NAD) | Butanal + H2O + NAD+ => Butyrate (n-C4:0) + 2 H+ + NADH | cytosol | - | WP_019170950.1 | -
BUTAFDOR: Butyraldehyde:ferredoxin oxidoreductase | Butanal + H2O + Ferredoxin (oxidized form 4:2) <=> Butyrate (n-C4:0) + 3 H+ + Ferredoxin (reduced form 4:2) | cytosol | - | - | -
POR3b: Pyruvate synthase | 2-Oxobutanoate + CoA + Ferredoxin (oxidized form 4:2) <=> CO2 + H+ + Propanoyl-CoA + Ferredoxin (reduced form 4:2) | cytosol | - | - | -
VOR1b: 4-methyl-2-oxopentaoate dehydrogenase (ferredoxin) | 4-Methyl-2-oxopentanoate + CoA + Ferredoxin (oxidized form 4:2) <=> CO2 + H+ + Isovaleryl-CoA + Ferredoxin (reduced form 4:2) | cytosol | - | - | -
MCITS: 2-methylcitrate synthase | H2O + Oxaloacetate + Propanoyl-CoA => 2-Methylcitrate + CoA + H+ | cytosol | 2.3.3.5 | - | -
MCITD: 2-methylcitrate dehydratase | 2-Methylcitrate => Cis-2-Methylaconitate + H2O | cytosol | 4.2.1.79 | - | -
MICITDr: 2-methylisocitrate dehydratase | Cis-2-Methylaconitate + H2O <=> Methylisocitrate | cytosol | 4.2.1.99 | WP_019170773.1 | -
PTA2: Phosphate acetyltransferase | Phosphate + Propanoyl-CoA => CoA + Propanoyl phosphate | cytosol | 2.3.1.8 | - | -
PPAKr: Propionate kinase | ADP + Propanoyl phosphate <=> ATP + Propionate (n-C3:0) | cytosol | 2.7.2.15 | WP_019170254.1 | -
ACCOAL: Acetate-CoA ligase (ADP-forming) | ATP + CoA + Propionate (n-C3:0) => ADP + Phosphate + Propanoyl-CoA | cytosol | 6.2.1.13 | WP_019170858.1 | -
ALLTAMH: Allantoate amidohydrolase | Allantoate + 2 H+ + 2 H2O => CO2 + 2 Ammonium + (-)-Ureidoglycolate | cytosol | 3.5.3.9 | - | -
ARABDI: L-fucose isomerase | D Arabinose <=> D-Ribulose | cytosol | 5.3.1.3 | WP_019172091.1 | -
ARGDr: Arginine deiminase | L-Arginine + H2O => L-Citrulline + Ammonium | cytosol | 3.5.3.6 | WP_019172728.1 | -
CDGUNPD: 3,5-cyclic-nucleotide phosphodiesterase | H2O + Cyclic diguanosine monophosphate => H+ + 5-Phosphoguanylyl(3->5)guanosine | cytosol | - | WP_019171273.1 or WP_019172113.1 or WP_019172238.1 or WP_019172551.1 or WP_019173797.1 | -
CYTDH: Cytidine hydrolase | Cytidine + H2O => Cytosine + D-Ribose | cytosol | 3.2.2.8 | WP_019172813.1 | -
RBK: Ribokinase | ATP + D-Ribose => ADP + H+ + Alpha-D-Ribose 5-phosphate | cytosol | 2.7.1.15 | WP_019172446.1 or WP_019173951.1 | -
PPM: Phosphopentomutase | Alpha-D-Ribose 1-phosphate <=> Alpha-D-Ribose 5-phosphate | cytosol | 5.4.2, 5.4.2.2, 5.4.2.7 | WP_019172627.1 | -
FRUK: Fructose-1-phosphate kinase | ATP + D-Fructose 1-phosphate => ADP + D-Fructose 1,6-bisphosphate + H+ | cytosol | 2.7.1.56 | - | -
G2PP: Glycerol-2-phosphate phosphatase | Glycerol 2-phosphate + H2O => Glycerol + Phosphate | cytosol | 3.1.3.19 | WP_019171999.1 | -
GALCTD: Galactarate dehydratase | D-Galactarate => 5-Dehydro-4-deoxy-D-glucarate + H2O | cytosol | 4.2.1.42 | WP_083867681.1 | -
GLCRAL: 5-dehydro-4-deoxyglucarate aldolase | 5-Dehydro-4-deoxy-D-glucarate => 2-Hydroxy-3-oxopropanoate + Pyruvate | cytosol | 4.1.2.20 | - | -
HPYRI: Hydroxypyruvate isomerase | Hydroxypyruvate <=> 2-Hydroxy-3-oxopropanoate | cytosol | 5.3.1.22 | WP_019170366.1 | -
TRSARr: Tartronate semialdehyde reductase | 2-Hydroxy-3-oxopropanoate + H+ + NADH <=> (R)-Glycerate + NAD+ | cytosol | 1.1.1.60 | WP_019170059.1 or WP_019170365.1 or WP_083867721.1 | -
GALCTND: Galactonate dehydratase | D-Galactonate => 2-Dehydro-3-deoxy-D-galactonate + H2O | cytosol | 4.2.1.6 | WP_019171084.1 or WP_019171346.1 | -
DDGALK: 2-dehydro-3-deoxygalactonokinase | 2-Dehydro-3-deoxy-D-galactonate + ATP => 2-Dehydro-3-deoxy-D-galactonate 6-phosphate + ADP + H+ | cytosol | 2.7.1.58 | - | -
GUI1: Glucuronate isomerase (D-glucuronate) | D-Glucuronate <=> D-Fructuronate | cytosol | 5.3.1.12 | - | -
MANAO: Mannonate oxidoreductase | D-Mannonate + NAD+ <=> D-Fructuronate + H+ + NADH | cytosol | 1.1.1.57 | WP_019172095.1 | -
HPYRRx: Hydroxypyruvate reductase (NADH) | H+ + Hydroxypyruvate + NADH => (R)-Glycerate + NAD+ | cytosol | 1.1.1.81 | WP_019171706.1 or WP_019172614.1 or WP_019172645.1 or WP_019173293.1 or WP_026060364.1 | -
HPYRRy: Hydroxypyruvate reductase (NADPH) | H+ + Hydroxypyruvate + NADPH => (R)-Glycerate + NADP+ | cytosol | 1.1.1.81 | WP_019171706.1 or WP_019172645.1 or WP_019173293.1 | -
INOSR: Ketoinositol reductase | Myo-Inositol + NADP+ <=> H+ + NADPH + 2-Inosose | cytosol | - | WP_026060371.1 or WP_026060721.1 | -
LCADi: Lactaldehyde dehydrogenase | H2O + L-Lactaldehyde + NAD+ => 2 H+ + L-Lactate + NADH | cytosol | 1.2.1.22 | WP_019170950.1 or WP_019171164.1 or WP_019173023.1 | -
LCARS: Lacaldehyde reductase (S-propane-1,2-diol forming) | H+ + L-Lactaldehyde + NADH <=> (S)-Propane-1,2-diol + NAD+ | cytosol | 1.1.1.77 | - | -
MLTP3: Maltodextrin phosphorylase (maltoheptaose) | Maltoheptaose + Phosphate <=> D-Glucose 1-phosphate + Maltohexaose | cytosol | 2.4.1.1 | - | -
MLTP1: Maltodextrin phosphorylase (maltopentaose) | Maltopentaose + Phosphate <=> D-Glucose 1-phosphate + Maltotetraose | cytosol | 2.4.1.1 | - | -
MLTP2: Maltodextrin phosphorylase (maltohexaose) | Maltohexaose + Phosphate <=> D-Glucose 1-phosphate + Maltopentaose | cytosol | 2.4.1.1 | - | -
PGMT: Phosphoglucomutase | D-Glucose 1-phosphate <=> D-Glucose 6-phosphate | cytosol | 5.4.2.5 | WP_019172069.1 | -
TRE6PS: Alpha,alpha-trehalose-phosphate synthase (UDP-forming) | D-Glucose 6-phosphate + UDPglucose => H+ + Alpha,alpha'-Trehalose 6-phosphate + UDP | cytosol | 2.4.1.15 | WP_019173717.1 | -
TRE6PH: Trehalose-6-phosphate hydrolase | H2O + Alpha,alpha'-Trehalose 6-phosphate => D-Glucose 6-phosphate + D-Glucose | cytosol | 3.2.1.93 | WP_019172062.1 | -
XYLI2: Xylose isomerase | D-Glucose <=> D-Fructose | cytosol | 5.3.1.5 | WP_019171880.1 | -
HEX7: Hexokinase (D-fructose:ATP) | ATP + D-Fructose => ADP + D-Fructose 6-phosphate + H+ | cytosol | 2.7.1.4 | WP_019169783.1 | -
TRE6PP: Trehalose-phosphatase | H2O + Alpha,alpha'-Trehalose 6-phosphate => Phosphate + Trehalose | cytosol | 3.1.3.12 | WP_019170254.1 | -
MTI: Maltose trehalose isomerase | Trehalose <=> Maltose | cytosol | 5.4.99.16 | - | -
MLTG2: Maltodextrin glucosidase (maltotetraose) | H2O + Maltotetraose => D-Glucose + Maltotriose | cytosol | - | - | -
MLTG1: Maltodextrin glucosidase (maltotriose) | H2O + Maltotriose => D-Glucose + Maltose | cytosol | 3.2.1.20 | - | -
MMM: Methylmalonyl-CoA mutase | Succinyl-CoA => (S)-Methylmalonyl-CoA | cytosol | - | WP_019170326.1 | -
MMCD: Methylmalonyl-CoA decarboxylase | H+ + (S)-Methylmalonyl-CoA => CO2 + Propanoyl-CoA | cytosol | 4.1.1.9 | - | -
MME: Methylmalonyl-CoA epimerase | (R)-Methylmalonyl-CoA <=> (S)-Methylmalonyl-CoA | cytosol | 5.1.99.1 | WP_019173908.1 | -
MMM2: Methylmalonyl-CoA mutase | Succinyl-CoA => (R)-Methylmalonyl-CoA | cytosol | 5.4.99.2 | WP_019170326.1 or (WP_019171666.1 and WP_019171667.1) or (WP_019172136.1 and WP_019172137.1) | -
MNNH: D-mannonate hydrolyase | D-Mannonate => 2-Dehydro-3-deoxy-D-gluconate + H2O | cytosol | 4.2.1.8 | - | -
DDGLK: 2-dehydro-3-deoxygluconokinase | 2-Dehydro-3-deoxy-D-gluconate + ATP => 2-Dehydro-3-deoxy-D-gluconate 6-phosphate + ADP + H+ | cytosol | 2.7.1.45 | WP_019173556.1 | -
PGLYCP: Phosphoglycolate phosphatase | 2-Phosphoglycolate + H2O => Glycolate + Phosphate | cytosol | 3.1.3.18 | WP_019171295.1 or WP_019172877.1 or WP_019173160.1 | -
GLYCTO2: Glycolate oxidase | Glycolate + Ubiquinone-8 => Glyoxylate + Ubiquinol-8 | cytosol | - | (WP_019173059.1 and WP_040693077.1) or (WP_019173059.1 and WP_019173062.1 and WP_040693077.1) | -
GLYCTO3: Glycolate oxidase | Glycolate + Menaquinone 8 => Glyoxylate + Menaquinol 8 | cytosol | - | (WP_019173059.1 and WP_040693077.1) or (WP_019173059.1 and WP_019173062.1 and WP_040693077.1) | -
GLYCTO4: Glycolate oxidase | 2-Demethylmenaquinone 8 + Glycolate => 2-Demethylmenaquinol 8 + Glyoxylate | cytosol | - | (WP_019173059.1 and WP_040693077.1) or (WP_019173059.1 and WP_019173062.1 and WP_040693077.1) | -
PMANM: Phosphomannomutase | D-Mannose 1-phosphate <=> D-Mannose 6-phosphate | cytosol | 5.4.2.8 | WP_019169775.1 | -
PPM2: Phosphopentomutase 2 (deoxyribose) | 2-Deoxy-D-ribose 1-phosphate <=> 2-Deoxy-D-ribose 5-phosphate | cytosol | 5.4.2.7 | WP_019172627.1 | -
DRPA: Deoxyribose-phosphate aldolase | 2-Deoxy-D-ribose 5-phosphate => Acetaldehyde + Glyceraldehyde 3-phosphate | cytosol | 4.1.2.4 | WP_019172094.1 | -
ALDD2x: Aldehyde dehydrogenase (acetaldehyde, NAD) | Acetaldehyde + H2O + NAD+ => Acetate + 2 H+ + NADH | cytosol | 1.2.1.5 | WP_019170066.1 or WP_019170950.1 or WP_019171701.1 or WP_019173023.1 or WP_026060256.1 | -
R1PK: Ribose 1-phosphokinase | ATP + Alpha-D-Ribose 1-phosphate => ADP + H+ + D-Ribose 1,5-bisphosphate | cytosol | - | - | -
R15BPK: Ribose-1,5-bisphosphokinase | ATP + D-Ribose 1,5-bisphosphate => ADP + 5-Phospho-alpha-D-ribose 1-diphosphate | cytosol | 2.7.4.23 | WP_019172118.1 | -
UDPG4E: UDPglucose 4-epimerase | UDPglucose <=> UDPgalactose | cytosol | 5.1.3.2 | WP_019170634.1 or WP_019170652.1 or WP_019171736.1 or WP_019172973.1 | -
URIH: Uridine hydrolase | H2O + Uridine => D-Ribose + Uracil | cytosol | 3.2.2.3 | WP_019172813.1 | -
XYLI1: Xylose isomerase | D-Xylose <=> D-Xylulose | cytosol | 5.3.1.5 | WP_019171880.1 | -
XYLK: Xylulokinase | ATP + D-Xylulose => ADP + H+ + D-Xylulose 5-phosphate | cytosol | 2.7.1.17 | WP_019171881.1 | -
RBP4E: L-ribulose-phosphate 4-epimerase | L-Ribulose 5-phosphate <=> D-Xylulose 5-phosphate | cytosol | 5.1.3.4 | WP_019171984.1 | -
XYLK2: L-xylulokinase | ATP + L-Xylulose => ADP + H+ + L-Xylulose 5-phosphate | cytosol | 2.7.1.53 | WP_019171052.1 | -
X5PL3E: L-xylulose 5-phosphate 3-epimerase | L-Xylulose 5-phosphate => L-Ribulose 5-phosphate | cytosol | 5.1.3.22 | - | -
FORCT: Formyl-CoA Transferase | Formyl-CoA + Oxalate <=> Formate + Oxalyl-CoA | cytosol | 2.8.3.16 | WP_019170277.1 | -
OXCDC: Oxalyl-CoA decarboxylase | H+ + Oxalyl-CoA => CO2 + Formyl-CoA | cytosol | 4.1.1.8 | WP_019170975.1 | -
GGGABADr: Gamma-glutamyl-gamma aminobutyric acid dehydrogenase | Gamma-glutamyl-gamma-butyraldehyde + H2O + NADP+ <=> Gamma-glutamyl-gamma aminobutyric acid + 2 H+ + NADPH | cytosol | 1.2.1.- | WP_019173023.1 | -
GGGABAH: Gamma-glutamyl-gamma-aminobutyric acid hydrolase | Gamma-glutamyl-gamma aminobutyric acid + H2O => 4-Aminobutanoate + L-Glutamate | cytosol | 3.5.1.94 | WP_019173287.1 | -
GGPTRCS: Gamma glutamyl putrescine synthase | ATP + L-Glutamate + Putrescine => ADP + Gamma-glutamyl-putrescine + H+ + Phosphate | cytosol | 6.3.1.11 | WP_019173295.1 | -
GGPTRCO: Gamma glutamyl putrescine oxidase | Gamma-glutamyl-putrescine + H2O + O2 => Gamma-glutamyl-gamma-butyraldehyde + Hydrogen peroxide + Ammonium | cytosol | - | WP_019173028.1 | -

Genes: WP_019173293.1, WP_019173796.1, WP_019171008.1, WP_019170858.1, WP_019172057.1, WP_019171164.1, WP_019171061.1, WP_019171701.1, WP_019170066.1, WP_019170950.1, WP_019173023.1, WP_026060256.1, WP_026060021.1, WP_019172091.1, WP_019172728.1, WP_019171273.1, WP_019172113.1, WP_019172238.1, WP_019172551.1, WP_019173797.1, WP_019172813.1, WP_019173556.1, WP_019171084.1, WP_019173310.1, WP_019172094.1, WP_019170277.1, WP_019171999.1, WP_019170874.1, WP_083867681.1, WP_019171346.1, WP_019173287.1, WP_019173028.1, WP_019173295.1, WP_019173059.1, WP_040693077.1, WP_019173062.1, WP_019171135.1, WP_019169783.1, WP_019170366.1, WP_019171706.1, WP_019172614.1, WP_019172645.1, WP_026060364.1, WP_026060371.1, WP_026060721.1, WP_019172095.1, WP_019172068.1, WP_019170773.1, WP_019173908.1, WP_019170326.1, WP_019171666.1, WP_019171667.1, WP_019172136.1, WP_019172137.1, WP_019170975.1, WP_019172422.1, WP_019171295.1, WP_019172877.1, WP_019173160.1, WP_019172069.1, WP_019169775.1, WP_019170254.1, WP_019172627.1, WP_019172118.1, WP_019172446.1, WP_019173951.1, WP_019171984.1, WP_019172062.1, WP_019173717.1, WP_019170059.1, WP_019170365.1, WP_083867721.1, WP_019170634.1, WP_019170652.1, WP_019171736.1, WP_019172973.1, WP_019171880.1, WP_019171881.1, WP_019171052.1